Organism: Thalassococcus halodurans. Proteins placed by automatic annotation (unreviewed entries).

Member: preQ1 synthase (EC 1.7.1.13). Genes: queF (SAMN04488045_0655, A0A1H5TMI4)
  7-aminomethyl-7-carbaguanine + 2 NADP(+) = 7-cyano-7-carbaguanine + 2 NADPH + 3 H(+) [RHEA:13409]
Member: tRNA-guanosine(34) preQ1 transglycosylase (EC 2.4.2.29). Genes: tgt (SAMN04488045_0181, A0A1H5SCP5)
  7-aminomethyl-7-carbaguanine + guanosine(34) in tRNA = 7-aminomethyl-7-carbaguanosine(34) in tRNA + guanine [RHEA:24104]
Member: S-adenosylmethionine:tRNA ribosyltransferase-isomerase (EC 2.4.99.17). Genes: queA (SAMN04488045_1378, A0A1H5WDX3)
  7-aminomethyl-7-carbaguanosine(34) in tRNA + S-adenosyl-L-methionine = epoxyqueuosine(34) in tRNA + adenine + L-methionine + 2 H(+) [RHEA:32155]
Member: epoxyqueuosine reductase (EC 1.17.99.6). Genes: queG (SAMN04488045_2107, A0A1H5YHT5)
  epoxyqueuosine(34) in tRNA + AH2 = queuosine(34) in tRNA + A + H2O [RHEA:32159]

Pathway: tRNA-queuosine biosynthesis (trna modification) in Thalassococcus halodurans.
